Pathway: Ascorbate and aldarate metabolism - Pseudomonas koreensis
KEGG pathway pkr00053
Organism: Pseudomonas koreensis (Prokaryotes > Bacteria > other Gammaproteobacteria > Pseudomonas)
Projected from a reference pathway through KEGG orthologs, so not all of it need apply to this organism.
Class: Metabolism > Carbohydrate metabolism

## UDP-GlcA/GalA biosynthesis, UDP-Glc => UDP-GlcA => UDP-GalA (module M00999, complete in this genome)
1) UDP-glucose => UDP-glucuronate. UDP-glucose + H2O + 2 NAD+ <=> UDP-glucuronate + 2 NADH + 2 H+ (R00286, EC 1.1.1.22). Catalysed by UDPglucose 6-dehydrogenase: AYO71_13275, AYO71_16420.
2) UDP-glucuronate <=> UDP-D-galacturonate (R01385, EC 5.1.3.6). Catalysed by UDP-glucuronate 4-epimerase: AYO71_13270.

## Further reactions
- D-Glucarate <=> 5-Dehydro-4-deoxy-D-glucarate. D-Glucarate <=> 5-Dehydro-4-deoxy-D-glucarate + H2O (R02752, EC 4.2.1.40). Catalysed by glucarate dehydratase: AYO71_18445, gudD (AYO71_20165).
- 5-Dehydro-4-deoxy-D-glucarate <=> 2,5-Dioxopentanoate. 5-Dehydro-4-deoxy-D-glucarate <=> 2,5-Dioxopentanoate + H2O + CO2 (R02279, EC 4.2.1.41). Catalysed by 5-dehydro-4-deoxyglucarate dehydratase: AYO71_06935.
- 2,5-Dioxopentanoate <=> 2-Oxoglutarate. 2,5-Dioxopentanoate + NADP+ + H2O <=> 2-Oxoglutarate + NADPH + H+ (R00264, EC 1.2.1.26). Catalysed by 2,5-dioxopentanoate dehydrogenase: AYO71_13755, AYO71_18130.
- D-Glucarate <=> 2-Dehydro-3-deoxy-D-glucarate. D-Glucarate <=> 2-Dehydro-3-deoxy-D-glucarate + H2O (R08056, EC 4.2.1.40). Catalysed by glucarate dehydratase: AYO71_18445, gudD.
- D-Galacturonate => D-Galactaro-1,5-lactone. D-Galacturonate + NAD+ <=> D-Galactaro-1,5-lactone + NADH + H+ (R10841, EC 1.1.1.203). Catalysed by uronate dehydrogenase: AYO71_19115.
- L-Arabinonate <=> 2-Dehydro-3-deoxy-L-arabinonate. L-Arabinonate <=> 2-Dehydro-3-deoxy-L-arabinonate + H2O (R02522, EC 4.2.1.25). Catalysed by L-arabonate dehydrase: AYO71_18145.
- D-Galactarate <=> 5-Dehydro-4-deoxy-D-glucarate. D-Galactarate <=> 5-Dehydro-4-deoxy-D-glucarate + H2O (R05608, EC 4.2.1.42). Catalysed by galactarate dehydratase: garD (AYO71_06950).

## Modules complete in this genome
- UDP-GlcA/GalA biosynthesis, UDP-Glc => UDP-GlcA => UDP-GalA (M00999)
